Pathway: Biosynthesis of vancomycin group antibiotics - Tessaracoccus flavus
KEGG pathway tfl01055
Organism: Tessaracoccus flavus (Prokaryotes > Bacteria > Actinomycetota > Tessaracoccus)
Genes are placed on KEGG's reference pathway by orthology. The organism may not use every step.
Class: Metabolism > Metabolism of terpenoids and polyketides

Reactions
dTDP-glucose => dTDP-4-oxo-6-deoxy-D-glucose. dTDP-glucose <=> dTDP-4-oxo-6-deoxy-D-glucose + H2O (R06513, EC 4.2.1.46). Catalysed by dTDP-glucose 4,6-dehydratase: RPIT_12645.

Other genes on the map
RPIT_10355: hypothetical protein [K16444; EC 2.4.1.310]
